Heme A biosynthesis in Terasakiella magnetica

Class: Porphyrin-containing compound metabolism. Proteins placed by automatic annotation (unreviewed entries).

Sub-pathway: heme A from heme O
Step 1 of 1: heme a synthase (EC 1.17.99.9). Genes: ctaA (MTBPR1_10113, A0A1C3RC56)
  Fe(II)-heme o + 2 A + H2O = Fe(II)-heme a + 2 AH2 [RHEA:63388]
